Peptide metabolism in Burkholderiales bacterium 1 1 47
Subsystem of AGORA2 Burkholderiales bacterium 1 1 47, a genome-scale metabolic model of Burkholderiales bacterium 1 1 47, version 2.01. It holds 18 reactions and 5 genes.

1. Hydrolysis of L-alanyl-L-aspartate (ALAASP1c), EC 3.4.11.23
   L-alanyl-L-aspartate + H2O ⇌ L-alanine + L-aspartate  (cytosol)
   Genes: 469610.4.peg.1182 or 469610.4.peg.1905 or (469610.4.peg.1975 and 469610.4.peg.2260) or 469610.4.peg.32

2. Hydrolysis of L-alanyl-L-glutamine (ALAGLN1c), EC 3.4.11.23
   L-alanyl-L-glutamine + H2O ⇌ L-alanine + L-glutamine  (cytosol)
   Genes: 469610.4.peg.1182 or 469610.4.peg.1905 or (469610.4.peg.1975 and 469610.4.peg.2260) or 469610.4.peg.32

3. Hydrolysis of L-alanyl-L-glutamate (ALAGLU1c), EC 3.4.11.23
   L-alanyl-L-glutamate + H2O ⇌ L-alanine + L-glutamate  (cytosol)
   Genes: 469610.4.peg.1182 or 469610.4.peg.1905 or (469610.4.peg.1975 and 469610.4.peg.2260) or 469610.4.peg.32

4. Hydrolysis of L-alanylglycine (ALAGLY1c), EC 3.4.11.23
   L-alanylglycine + H2O ⇌ L-alanine + Glycine  (cytosol)
   Genes: 469610.4.peg.1182 or 469610.4.peg.1905 or (469610.4.peg.1975 and 469610.4.peg.2260) or 469610.4.peg.32

5. Hydrolysis of L-alanyl-L-histidine (ALAHIS1c), EC 3.4.11.23
   L-alanyl-L-histidine + H2O ⇌ L-alanine + L-histidine  (cytosol)
   Genes: 469610.4.peg.1182 or 469610.4.peg.1905 or (469610.4.peg.1975 and 469610.4.peg.2260) or 469610.4.peg.32

6. Hydrolysis of L-alanyl-L-leucine (ALALEU1c), EC 3.4.11.23
   L-alanyl-L-leucine + H2O ⇌ L-alanine + L-leucine  (cytosol)
   Genes: 469610.4.peg.1182 or 469610.4.peg.1905 or (469610.4.peg.1975 and 469610.4.peg.2260) or 469610.4.peg.32

7. Hydrolysis of L-alanyl-L-threonine (ALATHR1c), EC 3.4.11.23
   L-alanyl-L-threonine + H2O ⇌ L-alanine + L-threonine  (cytosol)
   Genes: 469610.4.peg.1182 or 469610.4.peg.1905 or (469610.4.peg.1975 and 469610.4.peg.2260) or 469610.4.peg.32

8. Hydrolysis of L-methionyl-L-alanine (METALA1c), EC 3.4.11.23
   H2O + L-methionyl-L-alanine ⇌ L-alanine + L-methionine  (cytosol)
   Genes: 469610.4.peg.1182 or 469610.4.peg.1905 or (469610.4.peg.1975 and 469610.4.peg.2260) or 469610.4.peg.32

9. Hydrolysis of Glycyl-L-methionine (GLYMET1c), EC 3.4.11.23
   Glycyl-L-methionine + H2O ⇌ Glycine + L-methionine  (cytosol)
   Genes: 469610.4.peg.1182 or 469610.4.peg.1905 or (469610.4.peg.1975 and 469610.4.peg.2260) or 469610.4.peg.32

10. Hydrolysis of Glycyl-L-asparagine (GLYASN1c), EC 3.4.11.23
   Glycyl-L-asparagine + H2O ⇌ L-asparagine + Glycine  (cytosol)
   Genes: 469610.4.peg.1182 or 469610.4.peg.1905 or (469610.4.peg.1975 and 469610.4.peg.2260) or 469610.4.peg.32

11. Hydrolysis of Glycyl-L-aspartate (GLYASP1c), EC 3.4.11.23
   Glycyl-L-aspartate + H2O ⇌ L-aspartate + Glycine  (cytosol)
   Genes: 469610.4.peg.1182 or 469610.4.peg.1905 or (469610.4.peg.1975 and 469610.4.peg.2260) or 469610.4.peg.32

12. Hydrolysis of Glycyl-L-glutamine (GLYGLN1c), EC 3.4.11.23
   Glycyl-L-glutamine + H2O ⇌ L-glutamine + Glycine  (cytosol)
   Genes: 469610.4.peg.1182 or 469610.4.peg.1905 or (469610.4.peg.1975 and 469610.4.peg.2260) or 469610.4.peg.32

13. Hydrolysis of Glycyl-L-glutamate (GLYGLU1c), EC 3.4.11.23
   Glycyl-L-glutamate + H2O ⇌ L-glutamate + Glycine  (cytosol)
   Genes: 469610.4.peg.1182 or 469610.4.peg.1905 or (469610.4.peg.1975 and 469610.4.peg.2260) or 469610.4.peg.32

14. Hydrolysis of Glycylleucine (GLYLEUHYDROc), EC 3.4.11.2
   Glycylleucine + H2O ⇌ Glycine + L-leucine  (cytosol)
   Genes: 469610.4.peg.1182 or 469610.4.peg.1905 or (469610.4.peg.1975 and 469610.4.peg.2260) or 469610.4.peg.32

15. Hydrolysis of Glycylphenylalanine (GLYPHEHYc), EC 3.4.11.2
   Glycylphenylalanine + H2O ⇌ Glycine + L-phenylalanine  (cytosol)
   Genes: 469610.4.peg.1182 or 469610.4.peg.1905 or (469610.4.peg.1975 and 469610.4.peg.2260) or 469610.4.peg.32

16. Hydrolysis of Prolylglycine (GLYPROPRO1c), EC 3.4.13.18
   Glycylproline + H2O ⇌ Glycine + L-proline  (cytosol)
   Genes: 469610.4.peg.1182 or 469610.4.peg.1905 or (469610.4.peg.1975 and 469610.4.peg.2260) or 469610.4.peg.32

17. Hydrolysis of Glycyl-L-tyrosine (GLYTYR1c), EC 3.4.11.23
   Glycyl-L-tyrosine + H2O ⇌ Glycine + L-tyrosine  (cytosol)
   Genes: 469610.4.peg.1182 or 469610.4.peg.1905 or (469610.4.peg.1975 and 469610.4.peg.2260) or 469610.4.peg.32

18. Gly-Cys aminopeptidase (AMPTASEGC)
   Gly-Cys + H2O → L-cysteine + Glycine  (cytosol)
   Genes: 469610.4.peg.1182 or 469610.4.peg.1905 or (469610.4.peg.1975 and 469610.4.peg.2260) or 469610.4.peg.32

Genes: 469610.4.peg.1182, 469610.4.peg.1905, 469610.4.peg.1975, 469610.4.peg.2260, 469610.4.peg.32